Tetrahydrofolate interconversion in Paroceanicella profunda

Class: One-carbon metabolism. Proteins placed by automatic annotation (unreviewed entries).

Member: glycine hydroxymethyltransferase (EC 2.1.2.1); D-alanine 2-hydroxymethyltransferase (EC 2.1.2.7). Genes: glyA (FDP22_10745, A0A5B8FZT7)
  (6R)-5,10-methylene-5,6,7,8-tetrahydrofolate + glycine + H2O = (6S)-5,6,7,8-tetrahydrofolate + L-serine [RHEA:15481]
  (6R)-5,10-methylene-5,6,7,8-tetrahydrofolate + D-alanine + H2O = 2-methylserine + (6S)-5,6,7,8-tetrahydrofolate [RHEA:10064]
Member: methylenetetrahydrofolate reductase (NADH) (EC 1.5.1.54); methylenetetrahydrofolate reductase [NAD(P)H] (EC 1.5.1.20). Genes: metF (FDP22_14460, A0A5B8G140)
  (6S)-5-methyl-5,6,7,8-tetrahydrofolate + NAD(+) = (6R)-5,10-methylene-5,6,7,8-tetrahydrofolate + NADH + H(+) [RHEA:19821]
Member: formate--tetrahydrofolate ligase (EC 6.3.4.3). Genes: fhs (FDP22_09995, A0A5B8FTH3)
  (6S)-5,6,7,8-tetrahydrofolate + formate + ATP = (6R)-10-formyltetrahydrofolate + ADP + phosphate [RHEA:20221]
Member: methylenetetrahydrofolate dehydrogenase (NADP(+)) (EC 1.5.1.5); methenyltetrahydrofolate cyclohydrolase (EC 3.5.4.9). Genes: folD (FDP22_10000, A0A5B8FHD7)
  (6R)-5,10-methylene-5,6,7,8-tetrahydrofolate + NADP(+) = (6R)-5,10-methenyltetrahydrofolate + NADPH [RHEA:22812]
  (6R)-5,10-methenyltetrahydrofolate + H2O = (6R)-10-formyltetrahydrofolate + H(+) [RHEA:23700]
